# Chromatin organisation > histone chaperone activities > histone chaperone (NRP)

Organism: Daucus carota
Source: MapMan bin assignment (PLAZA 5.0)

Genes assigned to this bin (3):
- DCAR_016543
- DCAR_021659
- DCAR_026044

Identifier: 12.2.7
Parent bin: Chromatin organisation > histone chaperone activities
